EMBL GEMs Fervidobacterium changbaicum DSM 17883: Nucleotides and nucleic acids
Organism: Fervidobacterium changbaicum DSM 17883
4 reactions and 1 gene.
The model file names no subsystems; reactions are grouped by the subsystem or pathway that their identifiers have in BiGG, VMH, KEGG or MetaCyc, so a group may be only a fragment of its pathway.

- H2O + 3'-AMP -> Adenosine + Phosphate in the cytosol. 3  nucleotidase  3  AMP (EC 3.1.3.6), encoded by WP_090222776.1.
- H2O + 3'-UMP -> Phosphate + Uridine in the cytosol. 3  nucleotidase  3  UMP (EC 3.1.3.6), encoded by WP_090222776.1.
- H2O + 3'-cmp -> Cytidine + Phosphate in the cytosol. 3  nucleotidase  3  cMP (EC 3.1.3.6), encoded by WP_090222776.1.
- H2O + 3'-GMP -> Guanosine + Phosphate in the cytosol. 3  nucleotidase  guanosine 3  phosphate (EC 3.1.3.6), encoded by WP_090222776.1.